Carbohydrate-active enzymes of one genome, by CAZy family (locus or protein name [GenBank protein]).
Glycoside Hydrolases (GH) in 330 proteins; GlycosylTransferases (GT) in 340 proteins; Polysaccharide Lyases (PL) in 17 proteins; Carbohydrate Esterases (CE) in 48 proteins; Auxiliary Activitys (AA) in 32 proteins; Carbohydrate-Binding Modules (CBM) in 71 proteins

GT1+GT1 (1): Prudu_009636 [BBG99819.1]
GT1+GT1+GT1 (5): Prudu_000385 [BBG92605.1]; Prudu_1497S000600 [BBN70545.1]; Prudu_1497S000600 [BBN70545.1]; Prudu_1436S001500 (fragment) [BBN70121.1]; Prudu_1436S001500 (fragment) [BBN70121.1]
GT1+GT1+GTnc+GT1 (1): Prudu_015947 [BBH04735.1]
GT1+GTnc (1): Prudu_015781 [BBH04596.1]
GT2 (22): Prudu_015527 [BBH04394.1]; Prudu_020861 [BBH08622.1]; Prudu_014470 [BBH03560.1]; Prudu_015528 [BBH04395.1]; Prudu_016372 [BBH05083.1]; Prudu_014380 [BBH03488.1]; Prudu_021278 [BBH08926.1]; Prudu_022836 [BBH10139.1]; Prudu_003595 [BBG95127.1]; Prudu_000034 [BBG92324.1]; Prudu_003903 [BBG95378.1]; Prudu_000203 [BBG92456.1]; Prudu_000197 [BBG92451.1]; Prudu_013488 (fragment) [BBH02805.1]; Prudu_011141 [BBH01004.1]; Prudu_009501 [BBG99723.1]; Prudu_010352 [BBH00378.1]; Prudu_007910 [BBG98492.1]; Prudu_007248 [BBG97967.1]; Prudu_012260 [BBH01868.1]; Prudu_917S000200 (fragment) [BBN69387.1]; Prudu_917S000200 (fragment) [BBN69387.1]
GT2+GT2 (1): Prudu_006010 [BBG97020.1]
GT4 (16): Prudu_020744 [BBH08527.1]; Prudu_020040 (fragment) [BBH07973.1]; Prudu_019541 [BBH07566.1]; Prudu_019539 [BBH07564.1]; Prudu_015387 (fragment) [BBH04295.1]; Prudu_020295 [BBH08175.1]; Prudu_016666 (fragment) [BBH05313.1]; Prudu_020962 [BBH08702.1]; Prudu_017835 [BBH06246.1]; Prudu_015314 [BBH04233.1]; Prudu_006655 (fragment) [BBG97506.1]; Prudu_004103 (fragment) [BBG95535.1]; Prudu_012667 [BBH02174.1]; Prudu_007385 [BBG98071.1]; Prudu_008561 [BBG99006.1]; Prudu_013743 (fragment) [BBH03001.1]
GT4+GT4 (1): Prudu_001077 [BBG93154.1]
GT5 (4): Prudu_014455 [BBH03550.1]; Prudu_016683 [BBH05327.1]; Prudu_011223 [BBH01070.1]; Prudu_007757 [BBG98370.1]
GT8 (22): Prudu_018501 [BBH06765.1]; Prudu_015072 [BBH04039.1]; Prudu_018052 [BBH06404.1]; Prudu_018122 [BBH06460.1]; Prudu_018121 (fragment) [BBH06459.1]; Prudu_022521 [BBH09886.1]; Prudu_023189 (fragment) [BBH10406.1]; Prudu_022678 [BBH10009.1]; Prudu_006585 [BBG97449.1]; Prudu_003735 [BBG95248.1]; Prudu_002266 [BBG94067.1]; Prudu_001220 [BBG93261.1]; Prudu_002395 (fragment) [BBG94177.1]; Prudu_000924 [BBG93029.1]; Prudu_009542 [BBG99751.1]; Prudu_009985 [BBH00079.1]; Prudu_010633 [BBH00601.1]; Prudu_012319 [BBH01911.1]; Prudu_007993 [BBG98561.1]; Prudu_571S000100 [BBN68775.1]; Prudu_1086S000100 (fragment) [BBN69668.1]; Prudu_1086S000100 (fragment) [BBN69668.1]
GT8+GT8 (1): Prudu_021097 (fragment) [BBH08802.1]
GT10 (1): Prudu_004738 [BBG96047.1]
GT13 (1): Prudu_022535 (fragment) [BBH09895.1]
GT14 (10): Prudu_020690 (fragment) [BBH08484.1]; Prudu_020691 (fragment) [BBH08485.1]; Prudu_017666 (fragment) [BBH06108.1]; Prudu_018766 [BBH06978.1]; Prudu_000424 (fragment) [BBG92633.1]; Prudu_002842 (fragment) [BBG94531.1]; Prudu_010316 [BBH00351.1]; Prudu_008123 (fragment) [BBG98659.1]; Prudu_012160 [BBH01786.1]; Prudu_009990 [BBH00083.1]
GT17 (2): Prudu_020725 [BBH08511.1]; Prudu_010446 [BBH00458.1]
GT19 (1): Prudu_009801 [BBG99942.1]
GT20 (6): Prudu_002304 [BBG94100.1]; Prudu_000789 [BBG92921.1]; Prudu_002908 (fragment) [BBG94584.1]; Prudu_011176 [BBH01030.1]; Prudu_008962 [BBG99313.1]; Prudu_013534 [BBH02837.1]
GT21 (1): Prudu_020509 (fragment) [BBH08348.1]
GT22 (2): Prudu_004930 (fragment) [BBG96194.1]; Prudu_000804 (fragment) [BBG92934.1]
GT29 (1): Prudu_010604 [BBH00578.1]
GT30 (1): Prudu_019722 [BBH07709.1]
GT31 (18): Prudu_017751 [BBH06177.1]; Prudu_014458 [BBH03552.1]; Prudu_014880 [BBH03885.1]; Prudu_014486 [BBH03570.1]; Prudu_014309 [BBH03435.1]; Prudu_000917 [BBG93025.1]; Prudu_004302 [BBG95687.1]; Prudu_006737 (fragment) [BBG97561.1]; Prudu_003546 (fragment) [BBG95089.1]; Prudu_002481 [BBG94251.1]; Prudu_002377 [BBG94159.1]; Prudu_012431 [BBH01999.1]; Prudu_009909 [BBH00020.1]; Prudu_009908 (fragment) [BBH00019.1]; Prudu_011303 [BBH01131.1]; Prudu_010792 [BBH00731.1]; Prudu_009878 [BBG99994.1]; Prudu_007731 (fragment) [BBG98348.1]
GT33 (1): Prudu_011858 [BBH01560.1]
GT34 (3): Prudu_011795 [BBH01509.1]; Prudu_971S000200 [BBN69487.1]; Prudu_971S000200 [BBN69487.1]
GT35 (3): Prudu_015885 [BBH04682.1]; Prudu_011038 [BBH00921.1]; Prudu_010196 [BBH00256.1]
GT37 (2): Prudu_014986 [BBH03974.1]; Prudu_002500 (fragment) [BBG94266.1]
GT41 (1): Prudu_019585 [BBH07604.1]
GT43 (4): Prudu_017500 [BBH05963.1]; Prudu_017567 [BBH06021.1]; Prudu_004597 [BBG95933.1]; Prudu_003835 [BBG95323.1]
GT47 (25): Prudu_017170 (fragment) [BBH05703.1]; Prudu_019732 (fragment) [BBH07716.1]; Prudu_017330 [BBH05830.1]; Prudu_019288 [BBH07369.1]; Prudu_020741 [BBH08524.1]; Prudu_015992 (fragment) [BBH04768.1]; Prudu_014509 [BBH03592.1]; Prudu_021448 (fragment) [BBH09052.1]; Prudu_022822 [BBH10128.1]; Prudu_001922 [BBG93804.1]; Prudu_001417 (fragment) [BBG93415.1]; Prudu_003826 [BBG95315.1]; Prudu_001416 [BBG93414.1]; Prudu_004102 [BBG95534.1]; Prudu_002030 (fragment) [BBG93886.1]; Prudu_004101 (fragment) [BBG95533.1]; Prudu_001841 [BBG93739.1]; Prudu_009697 [BBG99864.1]; Prudu_013870 (fragment) [BBH03103.1]; Prudu_007911 [BBG98493.1]; Prudu_536S000200 (fragment) [BBN68701.1]; Prudu_445S000300 (fragment) [BBN68480.1]; Prudu_550S000400 [BBN68726.1]; Prudu_661S001100 [BBN68962.1]; Prudu_661S001100 [BBN68962.1]
GT47+GT47 (3): Prudu_020742 [BBH08525.1]; Prudu_018562 [BBH06814.1]; Prudu_013126 (fragment) [BBH02527.1]
GT48 (9): Prudu_014860 (fragment) [BBH03870.1]; Prudu_015437 [BBH04334.1]; Prudu_015436 [BBH04333.1]; Prudu_012999 [BBH02444.1]; Prudu_012993 (fragment) [BBH02441.1]; Prudu_1493S001500 (fragment) [BBN70526.1]; Prudu_1493S001500 (fragment) [BBN70526.1]; Prudu_1493S001600 (fragment) [BBN70527.1]; Prudu_1493S001600 (fragment) [BBN70527.1]
GT50 (1): Prudu_022463 [BBH09846.1]
GT57 (1): Prudu_004792 (fragment) [BBG96088.1]
GT61 (3): Prudu_015202 (fragment) [BBH04141.1]; Prudu_015199 [BBH04138.1]; Prudu_019211 [BBH07312.1]
GT64 (2): Prudu_1169S004900 [BBN69810.1]; Prudu_1169S004900 [BBN69810.1]
GT66 (2): Prudu_020526 [BBH08362.1]; Prudu_015325 [BBH04243.1]
GT75 (7): Prudu_014585 [BBH03653.1]; Prudu_015065 [BBH04032.1]; Prudu_018554 [BBH06808.1]; Prudu_002600 [BBN69015.1]; Prudu_010121 [BBH00195.1]; Prudu_694S000200 (fragment) [BBN69014.1]; Prudu_694S000200 (fragment) [BBN69014.1]
GT75+GT75 (1): Prudu_002603 [BBG94346.1]
GT76+GT76 (1): Prudu_015415 (fragment) [BBH04314.1]
GT77 (12): Prudu_015315 (fragment) [BBH04234.1]; Prudu_021933 [BBH09434.1]; Prudu_002209 [BBG94024.1]; Prudu_006317 (fragment) [BBG97256.1]; Prudu_004559 (fragment) [BBG95900.1]; Prudu_002981 [BBG94642.1]; Prudu_003335 [BBG94933.1]; Prudu_006786 [BBG97599.1]; Prudu_009289 (fragment) [BBG99562.1]; Prudu_010536 (fragment) [BBH00525.1]; Prudu_1464S000500 [BBN70364.1]; Prudu_1464S000500 [BBN70364.1]
GT77+GT77 (1): Prudu_007502 (fragment) [BBG98170.1]
GT95 (3): Prudu_004131 [BBG95554.1]; Prudu_005430 [BBG96583.1]; Prudu_107S001200 (fragment) [BBN67539.1]
GT106 (34): Prudu_018680 (fragment) [BBH06912.1]; Prudu_017813 [BBH06229.1]; Prudu_020344 [BBH08216.1]; Prudu_014632 (fragment) [BBH03691.1]; Prudu_014631 [BBH03690.1]; Prudu_022544 [BBH09901.1]; Prudu_001331 [BBG93349.1]; Prudu_002625 [BBG94365.1]; Prudu_005070 (fragment) [BBG96303.1]; Prudu_004428 (fragment) [BBG95786.1]; Prudu_004426 (fragment) [BBG95784.1]; Prudu_004427 (fragment) [BBG95785.1]; Prudu_002227 (fragment) [BBG94035.1]; Prudu_002507 (fragment) [BBG94272.1]; Prudu_004275 [BBG95668.1]; Prudu_004672 (fragment) [BBG95996.1]; Prudu_002870 (fragment) [BBG94557.1]; Prudu_011128 [BBH00994.1]; Prudu_010102 [BBH00176.1]; Prudu_010100 [BBH00174.1]; Prudu_013492 [BBH02807.1]; Prudu_010758 [BBH00704.1]; Prudu_944S000300 (fragment) [BBN69437.1]; Prudu_944S000300 (fragment) [BBN69437.1]; Prudu_226S000800 (fragment) [BBN67921.1]; Prudu_226S000800 (fragment) [BBN67921.1]; Prudu_1454S000400 (fragment) [BBN70270.1]; Prudu_1454S000400 (fragment) [BBN70270.1]; Prudu_245S000200 (fragment) [BBN67988.1]; Prudu_245S000200 (fragment) [BBN67988.1]; Prudu_1291S000200 (fragment) [BBN69959.1]; Prudu_1291S000200 (fragment) [BBN69959.1]; Prudu_728S000300 (fragment) [BBN69065.1]; Prudu_728S000300 (fragment) [BBN69065.1]
GT116 (7): Prudu_021501 [BBH09092.1]; Prudu_010999 [BBH00887.1]; Prudu_005228 [BBG96430.1]; Prudu_012163 (fragment) [BBH01788.1]; Prudu_002467 (fragment) [BBG94239.1]; Prudu_011255 (fragment) [BBH01094.1]; Prudu_011463 (fragment) [BBH01253.1]
GTnc (3): Prudu_013304 (fragment) [BBH02657.1]; Prudu_008399 [BBG98885.1]; Prudu_010765 [BBH00708.1]
GTnc+GT1 (1): Prudu_015782 [BBH04597.1]
PL1 (12): Prudu_014907 [BBH03910.1]; Prudu_019770 [BBH07750.1]; Prudu_014682 [BBH03732.1]; Prudu_022754 [BBH10071.1]; Prudu_002434 [BBG94209.1]; Prudu_004816 [BBG96108.1]; Prudu_002153 [BBG93983.1]; Prudu_002430 [BBG94205.1]; Prudu_007178 (fragment) [BBG97915.1]; Prudu_010299 [BBH00337.1]; Prudu_006998 [BBG97774.1]; Prudu_010467 [BBH00478.1]
PL4 (5): Prudu_018933 [BBH07101.1]; Prudu_004551 [BBG95892.1]; Prudu_004561 (fragment) [BBG95902.1]; Prudu_004562 (fragment) [BBG95903.1]; Prudu_004546 (fragment) [BBG95887.1]
CE8 (34): Prudu_019750 (fragment) [BBH07731.1]; Prudu_019220 (fragment) [BBH07319.1]; Prudu_020296 [BBH08176.1]; Prudu_017379 [BBH05869.1]; Prudu_020273 (fragment) [BBH08157.1]; Prudu_020270 [BBH08154.1]; Prudu_020503 [BBH08345.1]; Prudu_020272 (fragment) [BBH08156.1]; Prudu_018142 (fragment) [BBH06478.1]; Prudu_000058 (fragment) [BBG92345.1]; Prudu_004496 [BBG95847.1]; Prudu_000957 [BBG93057.1]; Prudu_003302 [BBG94904.1]; Prudu_006100 (fragment) [BBG97086.1]; Prudu_004557 (fragment) [BBG95898.1]; Prudu_006102 [BBG97088.1]; Prudu_006502 (fragment) [BBG97388.1]; Prudu_000883 [BBG92997.1]; Prudu_005658 [BBG96758.1]; Prudu_001018 (fragment) [BBG93106.1]; Prudu_004497 [BBG95848.1]; Prudu_001027 [BBG93114.1]; Prudu_002396 [BBG94178.1]; Prudu_000965 [BBG93064.1]; Prudu_009313 [BBG99580.1]; Prudu_012646 [BBH02158.1]; Prudu_007030 [BBG97800.1]; Prudu_007497 (fragment) [BBG98166.1]; Prudu_011472 (fragment) [BBH01259.1]; Prudu_009290 [BBG99563.1]; Prudu_010240 (fragment) [BBH00290.1]; Prudu_010827 [BBH00757.1]; Prudu_33S000500 (fragment) [BBN67279.1]; Prudu_33S000600 (fragment) [BBN67280.1]
CE8+CE8 (6): Prudu_018304 (fragment) [BBH06602.1]; Prudu_017378 [BBH05868.1]; Prudu_020269 [BBH08153.1]; Prudu_003303 [BBG94905.1]; Prudu_004558 (fragment) [BBG95899.1]; Prudu_007577 [BBG98231.1]
CE8+CE8+CE8+CE8 (1): Prudu_007501 [BBG98169.1]
CE11 (1): Prudu_002921 [BBG94594.1]
CE13 (5): Prudu_017678 [BBH06117.1]; Prudu_001824 (fragment) [BBG93724.1]; Prudu_007663 (fragment) [BBG98299.1]; Prudu_007960 [BBG98536.1]; Prudu_013348 [BBH02695.1]
CE13+CE13 (1): Prudu_018063 [BBH06414.1]
AA1 (21): Prudu_017709 [BBH06142.1]; Prudu_017581 [BBH06035.1]; Prudu_017833 [BBH06244.1]; Prudu_017803 [BBH06220.1]; Prudu_017712 [BBH06144.1]; Prudu_017093 (fragment) [BBH05643.1]; Prudu_015881 [BBH04679.1]; Prudu_017094 (fragment) [BBH05644.1]; Prudu_015976 [BBH04755.1]; Prudu_015236 [BBH04172.1]; Prudu_019991 [BBH07933.1]; Prudu_015349 (fragment) [BBH04264.1]; Prudu_021892 [BBH09405.1]; Prudu_021419 [BBH09030.1]; Prudu_006875 [BBG97672.1]; Prudu_004754 (fragment) [BBG96059.1]; Prudu_007334 [BBG98035.1]; Prudu_012884 (fragment) [BBH02346.1]; Prudu_007898 [BBG98481.1]; Prudu_007419 [BBG98096.1]; Prudu_395S000300 (fragment) [BBN68364.1]
AA5 (5): Prudu_018398 (fragment) [BBH06677.1]; Prudu_014437 [BBH03533.1]; Prudu_003235 (fragment) [BBG94852.1]; Prudu_002419 (fragment) [BBG94195.1]; Prudu_003236 [BBG94853.1]
AA6 (4): Prudu_015865 [BBH04665.1]; Prudu_019936 [BBH07885.1]; Prudu_010871 [BBH00788.1]; Prudu_012276 [BBH01881.1]
AAnc (2): Prudu_017111 [BBH05660.1]; Prudu_011712 [BBH01441.1]
CBM18+GH19 (6): Prudu_020182 [BBH08089.1]; Prudu_022494 [BBH09867.1]; Prudu_022497 [BBH09869.1]; Prudu_012248 (fragment) [BBH01857.1]; Prudu_169S000200 (fragment) [BBN67739.1]; Prudu_169S000200 (fragment) [BBN67739.1]
CBM20 (3): Prudu_017854 [BBH06259.1]; Prudu_015859 [BBH04660.1]; Prudu_014068 (fragment) [BBH03254.1]
CBM20+CBM20+GH77 (1): Prudu_018793 [BBH06999.1]
CBM43 (8): Prudu_018090 [BBH06438.1]; Prudu_009098 [BBG99413.1]; Prudu_009630 [BBG99816.1]; Prudu_011164 [BBH01020.1]; Prudu_011211 [BBH01059.1]; Prudu_009766 [BBG99913.1]; Prudu_010685 [BBH00645.1]; Prudu_011323 [BBH01150.1]
CBM43+CBM43 (2): Prudu_018009 [BBH06368.1]; Prudu_011229 [BBH01075.1]
CBM45+CBM45 (1): Prudu_004543 (fragment) [BBG95884.1]
CBM45+CBM45+GH13 (1): Prudu_002429 [BBG94204.1]
CBM48 (4): Prudu_019180 [BBH07292.1]; Prudu_019790 [BBH07770.1]; Prudu_006055 [BBG97053.1]; Prudu_010391 [BBH00413.1]
CBM48+GH13 (6): Prudu_019688 [BBH07684.1]; Prudu_023077 [BBH10318.1]; Prudu_000533 [BBG92715.1]; Prudu_004440 [BBG95798.1]; Prudu_003096 [BBG94738.1]; Prudu_006995 [BBG97771.1]
CBM50 (4): Prudu_020370 [BBH08239.1]; Prudu_009976 [BBH00072.1]; Prudu_008435 [BBG98914.1]; Prudu_008974 [BBG99322.1]
CBM50+CBM50 (2): Prudu_019922 [BBH07872.1]; Prudu_022508 [BBH09877.1]
CBM53+CBM53+CBM53+GT5 (1): Prudu_010793 [BBH00732.1]
CBMnc (11): Prudu_019057 [BBH07190.1]; Prudu_021031 (fragment) [BBH08751.1]; Prudu_004088 [BBG95521.1]; Prudu_011475 [BBH01261.1]; Prudu_012115 [BBH01745.1]; Prudu_011950 [BBH01630.1]; Prudu_011947 [BBH01628.1]; Prudu_009712 [BBG99874.1]; Prudu_371S000200 (fragment) [BBN68309.1]; Prudu_639S000200 [BBN68911.1]; Prudu_639S000200 [BBN68911.1]
CBMnc+CBMnc (2): Prudu_018019 [BBH06377.1]; Prudu_002720 [BBG94436.1]
CBMnc+CBMnc+CBMnc (1): Prudu_011160 [BBH01018.1]
CBMnc+CBMnc+CBMnc+GH10 (1): Prudu_003582 [BBG95117.1]

This is Prunus dulcis (part 2 of 2).